Pathway: Selenocompound metabolism - Beutenbergia cavernae
KEGG pathway bcv00450
Organism: Beutenbergia cavernae (Prokaryotes > Bacteria > Actinomycetota > Beutenbergia)
Genes are placed on KEGG's reference pathway by orthology. The organism may not use every step.
Class: Metabolism > Metabolism of other amino acids

Reactions:
- L-Selenocysteine => L-Alanine + Hydrogen selenide. L-Selenocysteine + Reduced acceptor <=> Hydrogen selenide + L-Alanine + Acceptor (R03599, EC 4.4.1.16). Catalysed by cysteine desulfurase / selenocysteine lyase: Bcav_2336.
- L-Selenocysteine => L-Selenocystathionine. O-Phosphorylhomoserine + L-Selenocysteine <=> L-Selenocystathionine + Orthophosphate (R04944, EC 2.5.1.48). Catalysed by cystathionine gamma-synthase: Bcav_1055, Bcav_1594.
- L-Selenocystathionine => Selenohomocysteine. L-Selenocystathionine + H2O <=> Selenohomocysteine + Ammonia + Pyruvate (R04941, EC 4.4.1.13). Catalysed by cysteine-S-conjugate beta-lyase: Bcav_0562.
- Selenohomocysteine => L-Selenomethionine. Selenohomocysteine + 5-Methyltetrahydropteroyltri-L-glutamate <=> L-Selenomethionine + Tetrahydropteroyltri-L-glutamate (R09365, EC 2.1.1.14). Catalysed by 5-methyltetrahydropteroyltriglutamate--homocysteine methyltransferase: Bcav_0239.
- L-Selenomethionine => Selenomethionyl-tRNA(Met). ATP + L-Selenomethionine + tRNA(Met) <=> AMP + Diphosphate + Selenomethionyl-tRNA(Met) (R04773, EC 6.1.1.10). Catalysed by methionyl-tRNA synthetase: Bcav_0971.
- L-Selenocysteine => L-Selenocystathionine. O-Succinyl-L-homoserine + L-Selenocysteine <=> L-Selenocystathionine + Succinate (R04946, EC 2.5.1.48). Catalysed by cystathionine gamma-synthase: Bcav_1055, Bcav_1594.
- Selenite => Hydrogen selenide. Hydrogen selenide + 3 NADP+ + 3 H2O <=> Selenite + 3 NADPH + 5 H+ (R03596, EC 1.8.1.9). Catalysed by thioredoxin reductase (NADPH): Bcav_4212.
- Methylselenic acid => Methaneselenol. 2 NADPH + 2 H+ + Methylselenic acid <=> 2 NADP+ + 2 H2O + Methaneselenol (R09372, EC 1.8.1.9). Catalysed by thioredoxin reductase (NADPH): Bcav_4212.

Compounds on the reference map, across all species:
Protein; L-Alanine; Hydrogen selenide; Dimethyl selenide; Selenophosphoric acid; L-Selenomethionine; Selenomethionyl-tRNA(Met); Selenite; Adenylyl selenate; L-Selenocysteine; Se-Methyl-L-selenocysteine; Se-Methylselenomethionine; gamma-Glutamyl-Se-methylselenocysteine; Selenate; Selenohomocysteine; L-Selenocystathionine; Methaneselenol; L-Seryl-tRNA(Sec); L-Selenocysteinyl-tRNA(Sec); O-Phosphoseryl-tRNA(Sec); Selenodiglutathione; Glutathioselenol; Trimethylselenonium; 1-Methylseleno-N-acetyl-D-galactosamine; Methylselenic acid; Methylselenopyruvate; Methylselenocysteine Se-oxide
